Base excision repair - Sphingobacterium cellulitidis
KEGG pathway scel03410
Organism: Sphingobacterium cellulitidis (Prokaryotes > Bacteria > Bacteroidota > Sphingobacterium)
Derived from the reference map by orthology, which does not show that the pathway is active here.
Only part of this genome's gene assignments is listed here.
Class: Genetic Information Processing > Replication and repair

Base excision repair (BER) is the predominant DNA damage repair pathway for the processing of small base lesions, derived from oxidation and alkylation damages. BER is normally defined as DNA repair initiated by lesion-specific DNA glycosylases and completed by either of the two sub-pathways: short-patch BER where only one nucleotide is replaced and long-patch BER where 2-13 nucleotides are replaced. Each sub-pathway of BER relies on the formation of protein complexes that assemble at the site of the DNA lesion and facilitate repair in a coordinated fashion. This process of complex formation appears to provide an increase in specificity and efficiency to the BER pathway, thereby facilitating the maintenance of genome integrity by preventing the accumulation of highly toxic repair intermediates.

Genes:
* ung (ACF3OC_00845): uracil-DNA glycosylase [K03648; EC 3.2.2.27]
